Organism: Candidatus Amoebophilus asiaticus 5a2, genome GCF_000020565.1 (Bacteroidota); 1 of 4 orthologous groups of one pathway present.

- GlyA, Glycine/serine hydroxymethyltransferase (COG0112; EC 2.1.2.1): AASI_RS01365 (WP_012472476.1, 422 aa)
  (6R)-5,10-methylene-5,6,7,8-tetrahydrofolate + glycine + H2O = (6S)-5,6,7,8-tetrahydrofolate + L-serine
Not found in this genome: SerA (COG0111), SerC (COG1932), SerB (COG0560)

Pathway or system: Serine biosynthesis.
